RNA biosynthesis > DNA-dependent RNA polymerase (Pol) complexes > Pol I catalytic components > subunit 2
Beta vulgaris, MapMan bin assignment (PLAZA 5.0)

Identifier: 15.1.1.2
Parent bin: RNA biosynthesis > DNA-dependent RNA polymerase (Pol) complexes > Pol I catalytic components

Genes assigned to this bin (1):
- EL10Ac2g02765
